Organism: Malus domestica
Source: MapMan bin assignment (PLAZA 5.0)

Genes assigned to this bin (2):
- MD08G1159700
- MD15G1133600

MapMan bin: Redox homeostasis > glutathione-based redox regulation > glutathione S-transferase activities > class TCHQD glutathione S-transferase
Identifier: 10.3.3.6
Parent bin: Redox homeostasis > glutathione-based redox regulation > glutathione S-transferase activities
